Alginate biosynthesis in Tropicibacter naphthalenivorans

Class: Glycan biosynthesis. Proteins placed by automatic annotation (unreviewed entries).

Other members. Genes: TRN7648_02796 (A0A0P1GED9), TRN7648_02799 (A0A0P1GEY2), TRN7648_02798 (A0A0P1GZ89)
